TRNA-queuosine biosynthesis in Niastella caeni

Class: tRNA modification. Proteins placed by automatic annotation (unreviewed entries).

Member: tRNA-guanosine(34) preQ1 transglycosylase (EC 2.4.2.29). Genes: tgt (FAM09_25045, A0A4S8HHC7)
  7-aminomethyl-7-carbaguanine + guanosine(34) in tRNA = 7-aminomethyl-7-carbaguanosine(34) in tRNA + guanine [RHEA:24104]
Member: S-adenosylmethionine:tRNA ribosyltransferase-isomerase (EC 2.4.99.17). Genes: queA (FAM09_27965, A0A4S8HEX9)
  7-aminomethyl-7-carbaguanosine(34) in tRNA + S-adenosyl-L-methionine = epoxyqueuosine(34) in tRNA + adenine + L-methionine + 2 H(+) [RHEA:32155]
Member: epoxyqueuosine reductase (EC 1.17.99.6). Genes: queG (FAM09_21165, A0A4S8HPR6)
  epoxyqueuosine(34) in tRNA + AH2 = queuosine(34) in tRNA + A + H2O [RHEA:32159]
